SERPINA5
Organism: Homo sapiens
Evidence: text mining, prediction, high-throughput screens or automatic expansion of pathway diagrams; not curated as such by hand
Identifier: P05154
Protein name: Plasma serine protease inhibitor

Text-mined or predicted regulation:
SP1 (Transcription factor Sp1) induces transcription of SERPINA5 [ExTRI; PMID 9601089]
TFAP2A (Transcription factor AP-2-alpha) induces transcription of SERPINA5 [ExTRI; PMID 9601089]
Transcription factors without a cited paper, each regulates transcription of SERPINA5: CEBPA, E2F1, EGR1, ESR1, FOXA1, HNF4A, TFAP2C [PAZAR, DoRothEA confidence D]; CTCF [ENCODE-distal, PAZAR, DoRothEA confidence D]; EP300, GATA2, HDAC2, TAL1 [ENCODE-distal]